Organism: Chenopodium quinoa
Source: MapMan bin assignment (MapMan store resource 546)

Genes assigned to this bin (6):
aur62009400-ra, aur62013876-ra, aur62023083-ra, aur62031173-ra, aur62036590-ra, aur62036718-ra

MapMan bin: Lipid metabolism > phytosterol metabolism > plant sterol pathway > sterol C-24 methyltransferase
Identifier: 5.5.1.1
Parent bin: Lipid metabolism > phytosterol metabolism > plant sterol pathway
